1-deoxy-D-xylulose 5-phosphate biosynthesis in Haematobacter massiliensis

Class: Metabolic intermediate biosynthesis. Proteins placed by automatic annotation (unreviewed entries).

Sub-pathway: 1-deoxy-D-xylulose 5-phosphate from D-glyceraldehyde 3-phosphate and pyruvate
Step 1 of 1: 1-deoxy-D-xylulose-5-phosphate synthase (EC 2.2.1.7). Genes: dxs (CN97_13090, A0A086Y884)
  D-glyceraldehyde 3-phosphate + pyruvate + H(+) = 1-deoxy-D-xylulose 5-phosphate + CO2 [RHEA:12605]
